One subsystem of EMBL GEMs Microlunatus phosphovorus NM 1, a genome-scale metabolic model of Microlunatus phosphovorus NM 1: 7 reactions and 9 genes.
The model file names no subsystems; reactions are grouped by the subsystem or pathway that their identifiers have in BiGG, VMH, KEGG or MetaCyc, so a group may be only a fragment of its pathway.

reaction | equation | compartment | EC | gene rule | PMID
BMNMSHS | Mycothiol (reduced) + Bimane → 2 H+ + Bimane conjugated mycothiol (mtb) | cytosol | - | - | -
Cys-1D-myo-inositol 2-deoxy-D-glucopyranoside synthase | ATP + L-Cysteine + 1D-myo-inositol 2-deoxy-D-glucopyranoside → AMP + 2 H+ + Diphosphate + Cys-1D-myo-inositol 2-deoxy-D-glucopyranoside | cytosol | - | WP_013862601.1 | -
CYTBD2 | 2 H+ [cytosol] + Menaquinol 8 [cytosol] + 0.5 O2 [cytosol] → H2O [cytosol] + Menaquinone 8 [cytosol] + 2 H+ [extracellular space] | several | - | WP_013863348.1 and WP_013863349.1 and WP_013863350.1 and WP_013863351.1 | -
MYCTR | NADP+ + 2 Mycothiol (reduced) ⇌ H+ + NADPH + Mycothiol (oxidized - dimer) | cytosol | - | WP_013865618.1 | -
MYCTR2 | Oxidized glutathione + 2 Mycothiol (reduced) ⇌ 2 Reduced glutathione + Mycothiol (oxidized - dimer) | cytosol | - | WP_013865618.1 | -
Peroxidase (multiple substrates) | Hydrogen peroxide + Methanol → Formaldehyde + 2 H2O | cytosol | 1.11.1.7 | WP_013861718.1 | -
Aldehyde dehydrogenase  formaldehyde  NAD | Formaldehyde + H2O + NAD+ → Formate + 2 H+ + NADH | cytosol | 1.2.1.46 | WP_013861204.1 or WP_013861848.1 | -

Subsystem: Redox Metabolism